Organism: Collinsella aerofaciens ATCC 25986. Proteins placed by automatic annotation (unreviewed entries).

Other members. Genes: lspA (GXM19_02220, A4E6R3)

Pathway: lipoprotein biosynthesis (signal peptide cleavage) (protein modification) in Collinsella aerofaciens ATCC 25986.
